A KEGG organism pathway
Organism: Usitatibacter palustris (Prokaryotes > Bacteria > Betaproteobacteria > Usitatibacter)
Projected from a reference pathway through KEGG orthologs, so not all of it need apply to this organism.

Reaction sequence 1 (genes listed for only part of it):
(1) Pyruvate => (R)-2-Methylmalate. Reaction R07399. No gene is listed for this step.
(2) (R)-2-Methylmalate <=> 2-Methylmaleate. (R)-2-Methylmalate <=> 2-Methylmaleate + H2O (R03896, EC 4.2.1.35). Catalysed by 3-isopropylmalate/(R)-2-methylmalate dehydratase large subunit: leuC (DSM104440_01478); 3-isopropylmalate/(R)-2-methylmalate dehydratase small subunit: leuD (DSM104440_01482).
(3) 2-Methylmaleate <=> D-erythro-3-Methylmalate. 2-Methylmaleate + H2O <=> D-erythro-3-Methylmalate (R03898, EC 4.2.1.35). Catalysed by 3-isopropylmalate/(R)-2-methylmalate dehydratase large subunit: leuC; 3-isopropylmalate/(R)-2-methylmalate dehydratase small subunit: leuD.
(4) D-erythro-3-Methylmalate <=> 2-Oxobutanoate. 2-Oxobutanoate + CO2 + NADH + H+ <=> D-erythro-3-Methylmalate + NAD+ (R00994, EC 1.1.1.85). Catalysed by 3-isopropylmalate dehydrogenase: leuB (DSM104440_01483).

Further reactions:
Pyruvate => (S)-2-Acetolactate. (S)-2-Acetolactate + CO2 <=> 2 Pyruvate (R00226, EC 2.2.1.6). Catalysed by acetolactate synthase I/II/III large subunit: ilvI (DSM104440_01234), ilvG (DSM104440_02825); acetolactate synthase I/III small subunit: ilvH (DSM104440_01235).
L-erythro-3-Methylmalyl-CoA <=> 2-Methylfumaryl-CoA. L-erythro-3-Methylmalyl-CoA <=> 2-Methylfumaryl-CoA + H2O (R05076, EC 4.2.1.148). Catalysed by 2-methylfumaryl-CoA hydratase: mch (DSM104440_01704).
Itaconate <=> Itaconyl-CoA. ATP + Itaconate + CoA <=> ADP + Orthophosphate + Itaconyl-CoA (R02404, EC 6.2.1.5). Catalysed by succinyl-CoA synthetase alpha subunit: sucD (DSM104440_03055); succinyl-CoA synthetase beta subunit: sucC (DSM104440_03056).

The pathway described above: C5-Branched dibasic acid metabolism - Usitatibacter palustris
KEGG pathway upl00660
Class: Metabolism > Carbohydrate metabolism
